A KEGG organism pathway
Organism: Streptomyces griseoviridis (Prokaryotes > Bacteria > Actinomycetota > Streptomyces)
The steps and any description are KEGG's general ones. This genome's genes are matched to them by orthology.

[Genes]
  ELQ87_18270: undecaprenyl/decaprenyl-phosphate alpha-N-acetylglucosaminyl 1-phosphate transferase [K02851; EC 2.7.8.33, 2.7.8.35]
  ELQ87_00595: serine acetyltransferase [K00640; EC 2.3.1.30]

Name of this pathway: Exopolysaccharide biosynthesis - Streptomyces griseoviridis
KEGG pathway sgd00543
Class: Metabolism > Glycan biosynthesis and metabolism
